Organism: Setaria viridis
Source: MapMan bin assignment (PLAZA 5.0)

Genes assigned to this bin (1):
- LOC117854946 (transcription initiation factor TFIID subunit 13)

MapMan bin: RNA biosynthesis > RNA polymerase II-dependent transcription > transcription co-activation > SAGA complex > SPT recruitment module > component SPT3/TAF13
Identifier: 15.3.4.3.3.5
Parent bin: RNA biosynthesis > RNA polymerase II-dependent transcription > transcription co-activation > SAGA complex > SPT recruitment module
